Organism: Rattus norvegicus (translated from human by orthology)

Regulation collected from pathway and interaction resources:
- Runx1 regulates transcription of [this gene product] [PAZAR, ReMap, DoRothEA confidence B; PMID 20019798]

Target: Tnrc18
Identifier: A0A8I6AKW0